UDP-alpha-D-glucuronate biosynthesis in Gigaspora margarita

Class: Nucleotide-sugar biosynthesis. Proteins placed by automatic annotation (unreviewed entries).

Sub-pathway: UDP-alpha-D-glucuronate from UDP-alpha-D-glucose
Step 1 of 1: UDP-glucose 6-dehydrogenase (EC 1.1.1.22). Genes: F8M41_002064 (A0A8H3XFE3), F8M41_010325 (A0A8H4A135)
  UDP-alpha-D-glucose + 2 NAD(+) + H2O = UDP-alpha-D-glucuronate + 2 NADH + 3 H(+) [RHEA:23596]
